GMP biosynthesis in Leishmania tarentolae

Class: Purine metabolism. Proteins placed by automatic annotation (unreviewed entries).

Other members. Genes: LtaPh_2201100 (A0A640KH02)
